# Lipid metabolism > lipid degradation

Organism: Galdieria sulphuraria
Source: MapMan bin assignment (Mercator4 X4, Ensembl Plants 39)

Lipid metabolism > lipid degradation > triacylglycerol lipase activities (2):
- Gasu_01270 (esterase / lipase)
- Gasu_07310 (triacylglycerol lipase)

Lipid metabolism > lipid degradation > fatty acid degradation (9):
- Gasu_01790 (long-chain acyl-CoA synthetase)
- Gasu_06720 (acyl-CoA dehydrogenase)
- Gasu_20130 (citrate synthase)
- Gasu_21670 (acyl-CoA oxidase)
- Gasu_22050 (enoyl-CoA hydratase)
- Gasu_49600 (citrate synthase)
- Gasu_50940 (acyl-CoA oxidase)
- Gasu_52740 (peroxisomal fatty acid beta-oxidation multifunctional protein)
- Gasu_54100 (citrate synthase)

Lipid metabolism > lipid degradation > glycerol degradation (3):
Gasu_03170 Gasu_14410 Gasu_60010

Identifier: 5.7
Parent bin: Lipid metabolism
Child terms with annotated genes: Lipid metabolism > lipid degradation > triacylglycerol lipase activities (2); Lipid metabolism > lipid degradation > fatty acid degradation (9); Lipid metabolism > lipid degradation > glycerol degradation (3)
